A KEGG organism pathway
Organism: Alicyclobacillus acidocaldarius subsp. acidocaldarius DSM 446 (Prokaryotes > Bacteria > Bacilli > Alicyclobacillus)
Derived from the reference map by orthology, which does not show that the pathway is active here.

## Reactions
- L-Asparaginyl-tRNA(Asn) => L-Aspartyl-tRNA(Asn). L-Asparaginyl-tRNA(Asn) + L-Glutamate + Orthophosphate + ADP <=> L-Aspartyl-tRNA(Asn) + L-Glutamine + ATP + H2O (R04212, EC 6.3.5.6). Catalysed by aspartyl-tRNA(Asn)/glutamyl-tRNA(Gln) amidotransferase subunit A: Aaci_1335; aspartyl-tRNA(Asn)/glutamyl-tRNA(Gln) amidotransferase subunit B: Aaci_0689; aspartyl-tRNA(Asn)/glutamyl-tRNA(Gln) amidotransferase subunit C: Aaci_0687.
- L-Glutamate => L-Glutamyl-tRNA(Gln). ATP + L-Glutamate + tRNA(Gln) <=> AMP + Diphosphate + L-Glutamyl-tRNA(Gln) (R03651, EC 6.1.1.24). Catalysed by nondiscriminating glutamyl-tRNA synthetase: Aaci_1866, Aaci_2733.
- Glutaminyl-tRNA => L-Glutamyl-tRNA(Gln). Glutaminyl-tRNA + L-Glutamate + Orthophosphate + ADP <=> L-Glutamyl-tRNA(Gln) + L-Glutamine + ATP + H2O (R03905, EC 6.3.5.7). Catalysed by aspartyl-tRNA(Asn)/glutamyl-tRNA(Gln) amidotransferase subunit A: Aaci_1335; aspartyl-tRNA(Asn)/glutamyl-tRNA(Gln) amidotransferase subunit B: Aaci_0689; aspartyl-tRNA(Asn)/glutamyl-tRNA(Gln) amidotransferase subunit C: Aaci_0687.
- L-Glutamate => L-Glutamyl-tRNA(Glu). tRNA(Glu) + L-Glutamate + ATP <=> L-Glutamyl-tRNA(Glu) + Diphosphate + AMP (R05578, EC 6.1.1.17, 6.1.1.24). Catalysed by glutamyl-tRNA synthetase: Aaci_0867; nondiscriminating glutamyl-tRNA synthetase: Aaci_1866, Aaci_2733.

## Other genes on the map
- Aaci_R0022: tRNA-Ala [K14218]
- Aaci_R0040: tRNA-Ala [K14218]
- Aaci_R0073: tRNA-Ala [K14218]
- Aaci_R0080: tRNA-Ala [K14218]
- Aaci_R0004: tRNA-Arg [K14219]
- Aaci_R0024: tRNA-Arg [K14219]
- Aaci_R0038: tRNA-Arg [K14219]
- Aaci_R0045: tRNA-Arg [K14219]
- Aaci_R0061: tRNA-Arg [K14219]
- Aaci_R0021: tRNA-Asn [K14220]
- Aaci_R0041: tRNA-Asn [K14220]
- Aaci_R0081: tRNA-Asn [K14220]
- Aaci_R0006: tRNA-Asp [K14221]
- Aaci_R0013: tRNA-Asp [K14221]
- Aaci_R0070: tRNA-Cys [K14222]
- Aaci_R0065: tRNA-Gln [K14223]
- Aaci_R0079: tRNA-Gln [K14223]
- Aaci_R0015: tRNA-Glu [K14224]
- Aaci_R0019: tRNA-Glu [K14224]
- Aaci_R0064: tRNA-Glu [K14224]
- Aaci_R0082: tRNA-Glu [K14224]
- Aaci_R0017: tRNA-Gly [K14225]
- Aaci_R0018: tRNA-Gly [K14225]
- Aaci_R0036: tRNA-Gly [K14225]
- Aaci_R0062: tRNA-Gly [K14225]
- Aaci_R0071: tRNA-Gly [K14225]
- Aaci_R0075: tRNA-Gly [K14225]
- Aaci_R0078: tRNA-His [K14226]
- Aaci_R0012: tRNA-Ile [K14227]
- Aaci_R0043: tRNA-Ile [K14227]
- Aaci_R0039: tRNA-Leu [K14228]
- Aaci_R0057: tRNA-Leu [K14228]
- Aaci_R0066: tRNA-Leu [K14228]
- Aaci_R0069: tRNA-Leu [K14228]
- Aaci_R0074: tRNA-Leu [K14228]
- Aaci_R0026: tRNA-Lys [K14229]
- Aaci_R0063: tRNA-Lys [K14229]
- Aaci_R0005: tRNA-Met [K14230]
- Aaci_R0047: tRNA-Met [K14230]
- Aaci_R0076: tRNA-Met [K14230]
- Aaci_R0083: tRNA-Met [K14230]
- Aaci_R0072: tRNA-Phe [K14231]
- Aaci_R0084: tRNA-Phe [K14231]
- Aaci_R0023: tRNA-Pro [K14232]
- Aaci_R0034: tRNA-Pro [K14232]
- Aaci_R0056: tRNA-Pro [K14232]
- Aaci_R0007: tRNA-Ser [K14233]
- Aaci_R0014: tRNA-Ser [K14233]
- Aaci_R0037: tRNA-Ser [K14233]
- Aaci_R0046: tRNA-Ser [K14233]
- Aaci_R0020: tRNA-Thr [K14234]
- Aaci_R0025: tRNA-Thr [K14234]
- Aaci_R0033: tRNA-Thr [K14234]
- Aaci_R0044: tRNA-Thr [K14234]
- Aaci_R0048: tRNA-Thr [K14234]
- Aaci_R0052: tRNA-Thr [K14234]
- Aaci_R0054: tRNA-Thr [K14234]
- Aaci_R0053: tRNA-Trp [K14235]
- Aaci_R0077: tRNA-Tyr [K14236]
- Aaci_R0016: tRNA-Val [K14237]
- Aaci_R0042: tRNA-Val [K14237]
- Aaci_R0055: tRNA-Val [K14237]
- Aaci_R0068: tRNA-Val [K14237]
- Aaci_0688: glutamyl-tRNA(Gln) amidotransferase,

This pathway is Aminoacyl-tRNA biosynthesis - Alicyclobacillus acidocaldarius subsp. acidocaldarius DSM 446.
KEGG pathway aac00970
Class: Genetic Information Processing > Translation
